EMBL GEMs Mycoplasma flocculare ATCC 27399 Ms42: Exchange and demand reactions
Organism: Mycoplasma flocculare ATCC 27399 Ms42
77 reactions.

Boundary reactions, extracellular space, both ways: D-Glucose; H2O; H+; L-Leucine; 3'-AMP; 3'-cmp; 3'-GMP; 3'-UMP; L-Alanine; Chloride; Acetaldehyde; N-Acetyl-D-glucosamine; Phosphate; Riboflavin; Ammonium; L-Malate; L-Cysteine; D-Alanine; L-Glutamine; L-Threonine; L-Arginine; Cys-Gly; Maltotriose; L-Lysine; Ornithine; L-Ascorbate; L-Aspartate; L-Phenylalanine; Potassium; Butyrate (n-C4:0); Benzoate; Calcium; Magnesium; Mn2+; Co2+; Zinc; Succinate; CO2; Coenzyme A; Cu2+; O2; Deoxyinosine; Fe2+; Folate; D-Fructose; D-Glucose 1-phosphate; Galactitol; D-Glyceraldehyde; Glycerol; Guanine; Hydrogen sulfide; L-Histidine; 4-Hydroxyphenylacetate; Hypoxanthine; L-Isoleucine; Lipoate; L-Lactate; D-Mannose 6-phosphate; L-Methionine; D-Mannitol; Undecaprenyl-diphospho-N-acetylmuramoyl-(N-acetylglucosamine)-L-ala-D-glu-meso-2,6-diaminopimeloyl-D-ala-D-ala; Nicotinate; NMN; L-Prolinylglycine; Putrescine; Pullulan (n=1200 repeat units, alpha-1,4 and alph-1,6 bounds); Sulfate; L-Tryptophan; L-Tyrosine; L-Valine; Urea; D-Ribose; Sulfur; Sucrose; Thiamin; Thymine.
Boundary reactions, cytosol, leaves the system: Lipoate (protein bound).